A KEGG organism pathway
Organism: Hahella sp. KA22 (Prokaryotes > Bacteria > other Gammaproteobacteria > Hahella)
Genes are placed on KEGG's reference pathway by orthology. The organism may not use every step.
Only part of this genome's gene assignments is listed here.

Reaction sequence 1 (genes listed for only part of it):
1) 5-Phospho-alpha-D-ribose 1-diphosphate <=> 1-(5-Phospho-D-ribosyl)-ATP. 1-(5-Phospho-D-ribosyl)-ATP + Diphosphate <=> ATP + 5-Phospho-alpha-D-ribose 1-diphosphate (R01071, EC 2.4.2.17). Catalysed by ATP phosphoribosyltransferase regulatory subunit: ENC22_06240.
2) 1-(5-Phospho-D-ribosyl)-ATP => Phosphoribosyl-AMP. 1-(5-Phospho-D-ribosyl)-ATP + H2O <=> Phosphoribosyl-AMP + Diphosphate (R04035, EC 3.6.1.31). Catalysed by phosphoribosyl-ATP pyrophosphohydrolase: ENC22_25265.
3) Phosphoribosyl-AMP => 5-(5-Phospho-D-ribosylaminoformimino)-1-(5-phosphoribosyl)-imidazole-4-carboxamide. Phosphoribosyl-AMP + H2O <=> 5-(5-Phospho-D-ribosylaminoformimino)-1-(5-phosphoribosyl)-imidazole-4-carboxamide (R04037, EC 3.5.4.19). Catalysed by phosphoribosyl-AMP cyclohydrolase: hisI (ENC22_25260).
4) 5-(5-Phospho-D-ribosylaminoformimino)-1-(5-phosphoribosyl)-imidazole-4-carboxamide <=> N-(5'-Phospho-D-1'-ribulosylformimino)-5-amino-1-(5''-phospho-D-ribosyl)-4-imidazolecarboxamide (R04640, EC 5.3.1.16). Catalysed by phosphoribosylformimino-5-aminoimidazole carboxamide ribotide isomerase: hisA (ENC22_23740).
5) N-(5'-Phospho-D-1'-ribulosylformimino)-5-amino-1-(5''-phospho-D-ribosyl)-4-imidazolecarboxamide => D-erythro-1-(Imidazol-4-yl)glycerol 3-phosphate. N-(5'-Phospho-D-1'-ribulosylformimino)-5-amino-1-(5''-phospho-D-ribosyl)-4-imidazolecarboxamide + L-Glutamine <=> D-erythro-1-(Imidazol-4-yl)glycerol 3-phosphate + 1-(5'-Phosphoribosyl)-5-amino-4-imidazolecarboxamide + L-Glutamate (R04558, EC 4.3.2.10). Catalysed by imidazole glycerol-phosphate synthase subunit HisF: wbuZ (ENC22_08750), hisF (ENC22_23735); imidazole glycerol-phosphate synthase subunit HisH: hisH (ENC22_08745), hisH (ENC22_23745).
6) D-erythro-1-(Imidazol-4-yl)glycerol 3-phosphate => 3-(Imidazol-4-yl)-2-oxopropyl phosphate. D-erythro-1-(Imidazol-4-yl)glycerol 3-phosphate <=> 3-(Imidazol-4-yl)-2-oxopropyl phosphate + H2O (R03457, EC 4.2.1.19). Catalysed by imidazoleglycerol-phosphate dehydratase: hisB (ENC22_23750).
7) 3-(Imidazol-4-yl)-2-oxopropyl phosphate <=> L-Histidinol phosphate. Reaction R03243.
8) L-Histidinol phosphate => L-Histidinol. Reaction R03013.
9) L-Histidinol => L-Histidinal. L-Histidinol + NAD+ <=> L-Histidinal + NADH + H+ (R03012, EC 1.1.1.23). Catalysed by histidinol dehydrogenase: hisD (ENC22_06560).
10) L-Histidinal => L-Histidine. L-Histidinal + H2O + NAD+ <=> L-Histidine + NADH + H+ (R01163, EC 1.1.1.23). Catalysed by histidinol dehydrogenase: hisD.

Reaction sequence 2 (genes listed for only part of it):
1) L-Histidine => Urocanate. L-Histidine <=> Urocanate + Ammonia (R01168, EC 4.3.1.3). Catalysed by histidine ammonia-lyase: hutH (ENC22_12340).
2) Urocanate => 4-Imidazolone-5-propanoate. 4-Imidazolone-5-propanoate <=> Urocanate + H2O (R02914, EC 4.2.1.49). Catalysed by urocanate hydratase: hutU (ENC22_12345).
3) 4-Imidazolone-5-propanoate => N-Formimino-L-glutamate. Reaction R02288.
4) N-Formimino-L-glutamate => N-Formyl-L-glutamate. Reaction R02286.
5) N-Formyl-L-glutamate => L-Glutamate. Reaction R00525.
- Alternative to steps 4-5: N-Formimino-L-glutamate => L-Glutamate. N-Formimino-L-glutamate + H2O <=> L-Glutamate + Formamide (R02285, EC 3.5.3.8). Catalysed by formiminoglutamase: hutG (ENC22_12350).

Further reactions:
- L-Glutamate + L-Cysteine => gamma-L-Glutamyl-L-cysteine. ATP + L-Glutamate + L-Cysteine <=> ADP + Orthophosphate + gamma-L-Glutamyl-L-cysteine (R00894, EC 6.3.2.2). Catalysed by glutamate---cysteine ligase: ENC22_28040.
- L-Histidine => Hercynine. L-Histidine + 3 S-Adenosyl-L-methionine + H+ <=> Hercynine + 3 S-Adenosyl-L-homocysteine (R01169, EC 2.1.1.44). Catalysed by L-histidine Nalpha-methyltransferase: egtD (ENC22_27580).

The pathway described above: Histidine metabolism - Hahella sp. KA22
KEGG pathway hahe00340
Class: Metabolism > Amino acid metabolism

Modules complete in this genome:
- Histidine biosynthesis, PRPP => histidine (M00026)
- Histidine degradation, histidine => N-formiminoglutamate => glutamate (M00045)
